Fatty Acid Metabolism in Acetobacter cibinongensis 4H 1
Subsystem of EMBL GEMs Acetobacter cibinongensis 4H 1, a genome-scale metabolic model of Acetobacter cibinongensis 4H 1. It holds 3 reactions and 1 gene.
The model file names no subsystems; reactions are grouped by the subsystem or pathway that their identifiers have in BiGG, VMH, KEGG or MetaCyc, so a group may be only a fragment of its pathway.

1. FAO10
   ATP + 9 CoA + 7 FAD + 8 H2O + 8 NAD+ + Octadecenoate (n-C18:1) -> 9 Acetyl-CoA + AMP + 7 FADH2 + 8 H+ + 8 NADH + Diphosphate  (cytosol)

2. FAS200
   3 H+ + Malonyl-CoA + 2 NADPH + Octadecanoate (n-C18:0) -> CO2 + CoA + H2O + 2 NADP+ + Arachidic acid  (cytosol)

3. PLCD
   H2O + Phosphatidyl 1D myo inositol -> 1,2-Diacyl-sn-glycerol (dihexadecanoyl, n-C16:0) + H+ + 1D-myo-Inositol 1-phosphate  (cytosol)
   Genes: WP_048837724.1